A KEGG organism pathway
Organism: Flavobacterium pallidum (Prokaryotes > Bacteria > Bacteroidota > Flavobacterium)
Projected from a reference pathway through KEGG orthologs, so not all of it need apply to this organism.

[Reaction sequence 1]
Step 1: Phosphoenolpyruvate + CO2 => Oxaloacetate. Orthophosphate + Oxaloacetate <=> H2O + Phosphoenolpyruvate + CO2 (R00345, EC 4.1.1.31). Catalysed by phosphoenolpyruvate carboxylase: HYN49_13880.
Step 2: Oxaloacetate => (S)-Malate. (S)-Malate + NAD+ <=> Oxaloacetate + NADH + H+ (R00342, EC 1.1.1.37). Catalysed by malate dehydrogenase: HYN49_14425.

[Reaction sequence 2 (genes listed for only part of it)]
Step 1: CO2 + D-Ribulose 1,5-bisphosphate => 3-Phospho-D-glycerate. Reaction R00024. No gene is listed for this step.
Step 2: 3-Phospho-D-glycerate => 3-Phospho-D-glyceroyl phosphate. ATP + 3-Phospho-D-glycerate <=> ADP + 3-Phospho-D-glyceroyl phosphate (R01512, EC 2.7.2.3). Catalysed by phosphoglycerate kinase: pgk (HYN49_04300).
Step 3: 3-Phospho-D-glyceroyl phosphate => D-Glyceraldehyde 3-phosphate. D-Glyceraldehyde 3-phosphate + Orthophosphate + NAD+ <=> 3-Phospho-D-glyceroyl phosphate + NADH + H+ (R01061, EC 1.2.1.12). Catalysed by glyceraldehyde 3-phosphate dehydrogenase (phosphorylating): HYN49_00060, gap (HYN49_07490), gap (HYN49_11195).
Step 4: D-Glyceraldehyde 3-phosphate <=> Glycerone phosphate (R01015, EC 5.3.1.1). Catalysed by triosephosphate isomerase (TIM): HYN49_10230.
Step 5: D-Glyceraldehyde 3-phosphate + Glycerone phosphate => D-Fructose 1,6-bisphosphate. D-Fructose 1,6-bisphosphate <=> Glycerone phosphate + D-Glyceraldehyde 3-phosphate (R01068, EC 4.1.2.13). Catalysed by fructose-bisphosphate aldolase, class II: HYN49_06060.
Step 6: D-Fructose 1,6-bisphosphate => D-Fructose 6-phosphate. D-Fructose 1,6-bisphosphate + H2O <=> D-Fructose 6-phosphate + Orthophosphate (R00762, EC 3.1.3.11). Catalysed by fructose-1,6-bisphosphatase I: HYN49_02745.
Step 7: D-Fructose 6-phosphate + D-Glyceraldehyde 3-phosphate <=> D-Erythrose 4-phosphate + D-Xylulose 5-phosphate (R01067, EC 2.2.1.1). Catalysed by transketolase: HYN49_07790, HYN49_07795.
Step 8: D-Erythrose 4-phosphate + Glycerone phosphate => Sedoheptulose 1,7-bisphosphate. Sedoheptulose 1,7-bisphosphate <=> Glycerone phosphate + D-Erythrose 4-phosphate (R01829, EC 4.1.2.13). Catalysed by fructose-bisphosphate aldolase, class II: HYN49_06060.
Step 9: From the product of step 7: D-Erythrose 4-phosphate + D-Fructose 6-phosphate => Sedoheptulose 7-phosphate + D-Glyceraldehyde 3-phosphate. Sedoheptulose 7-phosphate + D-Glyceraldehyde 3-phosphate <=> D-Erythrose 4-phosphate + D-Fructose 6-phosphate (R08575, EC 2.2.1.2). Catalysed by transaldolase: fsa (HYN49_14140).
Step 10: From the product of step 8: Sedoheptulose 1,7-bisphosphate => Sedoheptulose 7-phosphate. Reaction R01845. No gene is listed for this step.
Step 11: Sedoheptulose 7-phosphate + D-Glyceraldehyde 3-phosphate <=> D-Ribose 5-phosphate + D-Xylulose 5-phosphate (R01641, EC 2.2.1.1). Catalysed by transketolase: HYN49_07790, HYN49_07795.
Step 12: D-Ribose 5-phosphate <=> D-Ribulose 5-phosphate (R01056, EC 5.3.1.6). Catalysed by ribose 5-phosphate isomerase B: rpiB (HYN49_03825).
Step 13: From the product of step 11: D-Xylulose 5-phosphate => D-Ribulose 5-phosphate. D-Ribulose 5-phosphate <=> D-Xylulose 5-phosphate (R01529, EC 5.1.3.1). Catalysed by ribulose-phosphate 3-epimerase: HYN49_01320.
Step 14: D-Ribulose 5-phosphate => D-Ribulose 1,5-bisphosphate. Reaction R01523. No gene is listed for this step.

[Further reactions]
- Oxaloacetate => Phosphoenolpyruvate. ATP + Oxaloacetate <=> ADP + Phosphoenolpyruvate + CO2 (R00341, EC 4.1.1.49). Catalysed by phosphoenolpyruvate carboxykinase (ATP): pckA (HYN49_02305).
- (S)-Malate <=> Pyruvate + CO2. (S)-Malate + NADP+ <=> Pyruvate + CO2 + NADPH + H+ (R00216, EC 1.1.1.40). Catalysed by malate dehydrogenase (oxaloacetate-decarboxylating)(NADP+): HYN49_05485.

This pathway is Carbon fixation in photosynthetic organisms - Flavobacterium pallidum.
KEGG pathway fpal00710
Class: Metabolism > Energy metabolism

[Modules complete in this genome]
- CAM (Crassulacean acid metabolism), dark (M00168)
